Organism: Rubrivivax gelatinosus IL144, genome GCF_000284255.1 (Betaproteobacteria); 17 of 20 orthologous groups of one pathway present.

- PurF, Glutamine phosphoribosylpyrophosphate amidotransferase (COG0034; EC 2.4.2.14): RGE_RS06160 (WP_014427471.1, 502 aa)
- PurD, Phosphoribosylamine-glycine ligase (COG0151; EC 6.3.4.13): RGE_RS18830 (WP_014430043.1, 417 aa)
- PurN, Folate-dependent phosphoribosylglycinamide formyltransferase (COG0299; EC 2.1.2.2): RGE_RS16670 (WP_014429617.1, 209 aa)
- PurT, Formate-dependent phosphoribosylglycinamide formyltransferase (COG0027; EC 2.1.2.-): RGE_RS02485 (WP_014426724.1, 401 aa)
- PurU, Formyltetrahydrofolate hydrolase (COG0788; EC 3.5.1.10): RGE_RS00770 (WP_014426395.1, 294 aa)
- PurL1, Phosphoribosylformylglycinamidine (FGAM) synthase, synthetase domain (COG0046; EC 6.3.5.3): RGE_RS11615 (WP_014428587.1, 1326 aa)
- PurL2, Phosphoribosylformylglycinamidine (FGAM) synthase, glutamine amidotransferase domain (COG0047; EC 6.3.5.3): RGE_RS11615 (WP_014428587.1, 1326 aa)
- PurM, Phosphoribosylaminoimidazole (AIR) synthetase (COG0150; EC 6.3.3.1): RGE_RS16075 (WP_014429501.1, 371 aa)
- PurK, Phosphoribosylaminoimidazole carboxylase (NCAIR synthetase) (COG0026; EC 6.3.4.18): RGE_RS02315 (WP_052310956.1, 373 aa)
- PurE, Phosphoribosylcarboxyaminoimidazole (NCAIR) mutase (COG0041; EC 5.4.99.18): RGE_RS02310 (WP_043783736.1, 170 aa)
- PurC, Phosphoribosylaminoimidazole-succinocarboxamide (SAICAR) synthase (COG0152; EC 6.3.2.6): RGE_RS02300 (WP_014426687.1, 300 aa)
- PurB, Adenylosuccinate lyase (COG0015; EC 4.3.2.2): RGE_RS22375 (WP_014430767.1, 456 aa)
- PurH, Phosphoribosylaminoimidazolecarboxamide formyltransferase (AICAR transformylase) (COG0138; EC 2.1.2.3): RGE_RS04995 (WP_014427233.1, 523 aa)
- PurA, Adenylosuccinate synthase (COG0104; EC 6.3.4.4): RGE_RS13350 (WP_014428946.1, 446 aa)
- GuaB, IMP dehydrogenase/GMP reductase (COG0516; EC 1.1.1.205): RGE_RS15070 (WP_014429297.1, 490 aa), RGE_RS16530 (WP_014429592.1, 325 aa)
- GuaA1, GMP synthase, glutamine amidotransferase domain (COG0518; EC 6.3.5.2): RGE_RS12730 (WP_014428819.1, 235 aa), RGE_RS15060 (WP_014429295.1, 534 aa)
- GuaA2, GMP synthase, PP-ATPase domain/subunit (COG0519; EC 6.3.5.2): RGE_RS15060 (WP_014429295.1, 534 aa)
Not found in this genome: PurS (COG1828), PurP (COG1759), PurO (COG3363)

Pathway or system: Purine biosynthesis.
